Target: Ddr2
Organism: Mus musculus (translated from human by orthology)
Evidence: text mining, prediction, high-throughput screens or automatic expansion of pathway diagrams; not curated as such by hand
Identifier: Q62371
Protein name: Discoidin domain-containing receptor 2

Text-mined or predicted regulation:
- Cebpb (CCAAT/enhancer-binding protein beta) induces transcription of Ddr2 [ExTRI; PMID 20564243]
- Cebpg (CCAAT/enhancer-binding protein gamma) induces transcription of Ddr2 [ExTRI; PMID 20564243]
- Max (Protein max) induces transcription of Ddr2 [ENCODE-distal, ExTRI; PMID 18664364]
- Transcription factors without a cited paper, each regulates transcription of Ddr2: Cebpa, Ctcf, Egr1, Foxp1, Gata2, Hnf4a, Stat1, Tfap2c [PAZAR, DoRothEA confidence D]; Creb3, Fosl1, Hoxb13, Irf4, Nr1h3, Relb, Runx2, Zzz3 [ReMap, DoRothEA confidence D]; Ep300, Nanog, Pou5f1 [ENCODE-distal]; Mitf [ARACNe-GTEx, PAZAR, DoRothEA confidence D]; Twist1 [HOCOMOCO, ReMap, DoRothEA confidence C]